# not assigned > no ontology > BTB/POZ domain-containing protein

Organism: Chlamydomonas reinhardtii
Source: MapMan bin assignment (MapMan 3, JGI v5.5)

Genes assigned to this bin (1):
- CHLRE_03g158850v5 (uncharacterized protein)

Identifier: 35.1.9
Parent bin: not assigned > no ontology
